Organism: Tripterygium wilfordii
Source: MapMan bin assignment (PLAZA 5.0)

Genes assigned to this bin (1):
- TWI34G0859

MapMan bin: Photosynthesis > photophosphorylation > ATP synthase complex > membrane CF0 subcomplex > subunit c
Identifier: 1.1.9.1.4
Parent bin: Photosynthesis > photophosphorylation > ATP synthase complex > membrane CF0 subcomplex
